A KEGG organism pathway
Organism: Caldisphaera lagunensis (Prokaryotes > Archaea > Thermoproteota > Caldisphaera)
Genes are placed on KEGG's reference pathway by orthology. The organism may not use every step.

Genes
* Calag_0050: transcription initiation factor TFIIIB, Brf1 subunit/transcription initiation factor TFIIB [K03124]
* Calag_1142: transcription initiation factor TFIIIB, Brf1 subunit/transcription initiation factor TFIIB [K03124]
* Calag_0393: TATA-box binding protein (TBP), component of TFIID and TFIIIB [K03120]
* Calag_1283: transcription initiation factor IIE, alpha subunit [K03136]
* Calag_1466: DNA helicase, Rad3 [K10844; EC 5.6.2.3]

This pathway is Basal transcription factors - Caldisphaera lagunensis.
KEGG pathway clg03022
Class: Genetic Information Processing > Transcription
